A KEGG organism pathway
Organism: Pituophis catenifer annectens (San Diego gophersnake) (Eukaryotes > Animals > Reptiles > Squamata)
Projected from a reference pathway through KEGG orthologs, so not all of it need apply to this organism.

[Reactions]
* UDP-alpha-D-galactose + Procollagen 5-hydroxy-L-lysine <=> UDP + 5-(D-Galactosyloxy)-L-lysine-procollagen (R03380, EC 2.4.1.50). Catalysed by collagen beta-1,O-galactosyltransferase: COLGALT1 (139310808), COLGALT2 (139313813); lysyl hydroxylase/galactosyltransferase/glucosyltransferase: PLOD3 (139324977).
* UDP-glucose + 5-(D-Galactosyloxy)-L-lysine-procollagen <=> UDP + 1,2-D-Glucosyl-5-D-(galactosyloxy)-L-lysine-procollagen (R04491, EC 2.4.1.66). Catalysed by lysyl hydroxylase/galactosyltransferase/glucosyltransferase: PLOD3.
* UDP-N-acetyl-D-galactosamine + [Protein]-L-serine <=> UDP + Tn antigen (R05907, EC 2.4.1.41). Catalysed by polypeptide N-acetylgalactosaminyltransferase: GALNT16 (139307903), GALNT14 (139308687), GALNT2 (139308760), GALNT6 (139310706), GALNT10 (139312423), GALNT12 (139314848), GALNT13 (139315530), GALNT17 (139318238), GALNT8 (139319417), GALNT7 (139320115), GALNTL6 (139320212), GALNT9 (139321833), GALNT3 (139327208), GALNT5 (139327229), GALNT18 (139327616).
* UDP-D-galactose + Tn antigen <=> UDP + Thomsen-Friedenreich antigen (R05908, EC 2.4.1.122). Catalysed by glycoprotein-N-acetylgalactosamine 3-beta-galactosyltransferase: C1GALT1 (139310758); C1GALT1-specific chaperone 1: C1GALT1C1 (139322712).
* Dolichyl phosphate D-mannose + [Protein]-L-serine <=> Dolichyl phosphate + G13027 (R07620, EC 2.4.1.109). Catalysed by dolichyl-phosphate-mannose-protein mannosyltransferase: POMT2 (139308047).
* UDP-D-xylose + G13051 <=> UDP + G03532 (R09290, EC 2.4.2.42). Catalysed by UDP-D-xylose:beta-D-glucoside alpha-1,3-D-xylosyltransferase: GXYLT2 (139309481), GXYLT1 (139319903).
* GDP-L-fucose + [Protein]-L-serine <=> GDP + G13052 (R09295, EC 2.4.1.221). Catalysed by peptide-O-fucosyltransferase: POFUT1 (139314596), POFUT2 (139327066).
* UDP-N-acetyl-D-glucosamine + G13052 <=> UDP + G13053 (R09296, EC 2.4.1.222). Catalysed by fringe: RFNG (139310501), LFNG (139325180).
* CMP-N-acetylneuraminate + G13054 <=> CMP + G05914 (R09297, EC 2.4.3.6). Catalysed by N-acetyllactosaminide alpha-2,3-sialyltransferase (sialyltransferase 6): ST3GAL3 (139314099).
* CMP-N-acetylneuraminate + G13054 <=> CMP + G10982 (R09298, EC 2.4.3.1). Catalysed by beta-galactoside alpha-2,6-sialyltransferase (sialyltransferase 1): ST6GAL1 (139318595), 139319008; beta-galactoside alpha-2,6-sialyltransferase (sialyltransferase 2): ST6GAL2 (139316518).
* UDP-D-galactose + G13053 <=> UDP + G13054 (R09299, EC 2.4.1.-). Catalysed by beta-1,4-galactosyltransferase 1: B4GALT1 (139313103); beta-1,4-galactosyltransferase 2: B4GALT2 (139315269); beta-1,4-galactosyltransferase 3: 139316207, 139321279, B4GALT3 (139321791).
* UDP-N-acetyl-D-glucosamine + [Protein]-L-serine <=> UDP + G12573 (R09304, EC 2.4.1.255). Catalysed by protein O-GlcNAc transferase: OGT (139322738); EGF domain-specific O-GlcNAc transferase: EOGT (139309468).
* UDP-D-glucose + [Protein]-L-serine <=> UDP + G13051 (R09315, EC 2.4.1.376). Catalysed by EGF-domain serine glucosyl/xylosyltransferase: POGLUT1 (139316874).
* UDP-D-glucose + G13052 <=> UDP + G10981 (R09316, EC 2.4.1.-). Catalysed by UDP-glucose:O-linked fucose beta-1,3-glucosyltransferase: B3GLCT (139316980).
* UDP-D-xylose + G03532 <=> UDP + G10913 (R12637, EC 2.4.2.62). Catalysed by xylosyl alpha-1,3-xylosyltransferase: XXYLT1 (139318060).

[Other genes on the map]
* POFUT3 (139311120): peptide-O-fucosyltransferase [K09669; EC 2.4.1.221]
* POFUT4 (139318081): peptide-O-fucosyltransferase [K11257; EC 2.4.1.221]

Name of this pathway: Other types of O-glycan biosynthesis - Pituophis catenifer annectens (San Diego gophersnake)
KEGG pathway pcae00514
Class: Metabolism > Glycan biosynthesis and metabolism
